Peptidoglycan biosynthesis in Salmonella enterica subsp. enterica serovar Typhimurium str. SL1344

Class: Cell wall biogenesis. Proteins placed by automatic annotation (unreviewed entries).

Member: D-alanine--D-alanine ligase (EC 6.3.2.4). Genes: ddlB (SL1344_0130, A0A0H3N7K6), ddlA (SL1344_0375, A0A0H3N9T7)
  2 D-alanine + ATP = D-alanyl-D-alanine + ADP + phosphate + H(+) [RHEA:11224]
Member: UDP-N-acetylmuramate dehydrogenase (EC 1.3.1.98). Genes: murB (SL1344_4081, A0A0H3NIA8)
  UDP-N-acetyl-alpha-D-muramate + NADP(+) = UDP-N-acetyl-3-O-(1-carboxyvinyl)-alpha-D-glucosamine + NADPH + H(+) [RHEA:12248]
Member: glutamate racemase (EC 5.1.1.3). Genes: murI (SL1344_4080, A0A0H3NK75)
  L-glutamate = D-glutamate [RHEA:12813]
Member: UDP-N-acetylmuramoyl-L-alanine--D-glutamate ligase (EC 6.3.2.9). Genes: murD (SL1344_0126, A0A0H3NCR0)
  UDP-N-acetyl-alpha-D-muramoyl-L-alanine + D-glutamate + ATP = UDP-N-acetyl-alpha-D-muramoyl-L-alanyl-D-glutamate + ADP + phosphate + H(+) [RHEA:16429]
Member: UDP-N-acetylglucosamine 1-carboxyvinyltransferase (EC 2.5.1.7). Genes: murA (SL1344_3279, A0A0H3NI81)
  phosphoenolpyruvate + UDP-N-acetyl-alpha-D-glucosamine = UDP-N-acetyl-3-O-(1-carboxyvinyl)-alpha-D-glucosamine + phosphate [RHEA:18681]
Member: UDP-N-acetylmuramate--L-alanine ligase (EC 6.3.2.8). Genes: murC (SL1344_0129, A0A0H3N932)
  UDP-N-acetyl-alpha-D-muramate + L-alanine + ATP = UDP-N-acetyl-alpha-D-muramoyl-L-alanine + ADP + phosphate + H(+) [RHEA:23372]
Member: UDP-N-acetylmuramoyl-L-alanyl-D-glutamate--2,6-diaminopimelate ligase (EC 6.3.2.13). Genes: murE (SL1344_0123, A0A0H3NH87)
  UDP-N-acetyl-alpha-D-muramoyl-L-alanyl-D-glutamate + meso-2,6-diaminopimelate + ATP = UDP-N-acetyl-alpha-D-muramoyl-L-alanyl-gamma-D-glutamyl-meso-2,6-diaminopimelate + ADP + phosphate + H(+) [RHEA:23676]
Member: peptidoglycan glycosyltransferase (EC 2.4.99.28). Genes: ftsW (SL1344_0127, A0A0H3N7Z1), mrdB (SL1344_0627, A0A0H3N9F3), mrcB (SL1344_0191, A0A0H3NCW6), pbpC (SL1344_2493, A0A0H3NG06), mrcA (SL1344_3460, A0A0H3NGX1), mtgA (SL1344_3298, A0A0H3NSE5)
  [GlcNAc-(1->4)-Mur2Ac(oyl-L-Ala-gamma-D-Glu-L-Lys-D-Ala-D-Ala)](n)-di-trans,octa-cis-undecaprenyl diphosphate + beta-D-GlcNAc-(1->4)-Mur2Ac(oyl-L-Ala-gamma-D-Glu-L-Lys-D-Ala-D-Ala)-di-trans,octa-cis-undecaprenyl diphosphate = [GlcNAc-(1->4)-Mur2Ac(oyl-L-Ala-gamma-D-Glu-L-Lys-D-Ala-D-Ala)](n+1)-di-trans,octa-cis-undecaprenyl diphosphate + di-trans,octa-cis-undecaprenyl diphosphate + H(+) [RHEA:23708]
Member: UDP-N-acetylmuramoyl-tripeptide--D-alanyl-D-alanine ligase (EC 6.3.2.10). Genes: murF (SL1344_0124, A0A0H3N926)
  D-alanyl-D-alanine + UDP-N-acetyl-alpha-D-muramoyl-L-alanyl-gamma-D-glutamyl-meso-2,6-diaminopimelate + ATP = UDP-N-acetyl-alpha-D-muramoyl-L-alanyl-gamma-D-glutamyl-meso-2,6-diaminopimeloyl-D-alanyl-D-alanine + ADP + phosphate + H(+) [RHEA:28374]
Member: phospho-N-acetylmuramoyl-pentapeptide-transferase (EC 2.7.8.13). Genes: mraY (SL1344_0125, A0A0H3N7K2)
  UDP-N-acetyl-alpha-D-muramoyl-L-alanyl-gamma-D-glutamyl-meso-2,6-diaminopimeloyl-D-alanyl-D-alanine + di-trans,octa-cis-undecaprenyl phosphate = di-trans,octa-cis-undecaprenyl diphospho-N-acetyl-alpha-D-muramoyl-L-alanyl-D-glutamyl-meso-2,6-diaminopimeloyl-D-alanyl-D-alanine + UMP [RHEA:28386]
Member: undecaprenyldiphospho-muramoylpentapeptide beta-N-acetylglucosaminyltransferase (EC 2.4.1.227). Genes: murG (SL1344_0128, A0A0H3NH94)
  di-trans,octa-cis-undecaprenyl diphospho-N-acetyl-alpha-D-muramoyl-L-alanyl-D-glutamyl-meso-2,6-diaminopimeloyl-D-alanyl-D-alanine + UDP-N-acetyl-alpha-D-glucosamine = di-trans,octa-cis-undecaprenyl diphospho-[N-acetyl-alpha-D-glucosaminyl-(1->4)]-N-acetyl-alpha-D-muramoyl-L-alanyl-D-glutamyl-meso-2,6-diaminopimeloyl-D-alanyl-D-alanine + UDP + H(+) [RHEA:31227]
Other members. Genes: ftsI (SL1344_0122, A0A0H3N7Y6), dacA (SL1344_0625, A0A0H3N8V7), ybiS (SL1344_0812, A0A0H3N9E1), mviN (SL1344_1107, A0A0H3NAL1), ycfS (SL1344_1152, A0A0H3NAQ3), ynhG (SL1344_1309, A0A0H3NB41), ftsI2 (SL1344_1765, A0A0H3NC68), erfK (SL1344_1991, A0A0H3NCX0), dacD (SL1344_2038, A0A0H3ND84), yafK (SL1344_0308, A0A0H3NDA1), dacC (SL1344_0839, A0A0H3NER6), ycbB (SL1344_0932, A0A0H3NF43), mrdA (SL1344_0628, A0A0H3NIX2), SL1344_3250 (A0A0H3NM71)
